LPS core biosynthesis in Microbulbifer agarilyticus

Class: Bacterial outer membrane biogenesis. Proteins placed by automatic annotation (unreviewed entries).

Member: lipid IVA 3-deoxy-D-manno-octulosonic acid transferase (EC 2.4.99.12). Genes: Mag101_02605 (A0A1Q2M1S4)
  lipid IVA (E. coli) + CMP-3-deoxy-beta-D-manno-octulosonate = alpha-Kdo-(2->6)-lipid IVA (E. coli) + CMP + H(+) [RHEA:28066]
Member: 3-deoxy-D-manno-octulosonic acid kinase (EC 2.7.1.166). Genes: kdkA (Mag101_02630, A0A1Q2M1W3)
  an alpha-Kdo-(2->6)-lipid IVA + ATP = a 4-O-phospho-alpha-Kdo-(2->6)-lipid IVA + ADP + H(+) [RHEA:74271]
